Organism: Solanum lycopersicum
Source: MapMan bin assignment (MapMan store resource 539)

Genes assigned to this bin (1):
- LOC101261877 (pentatricopeptide repeat-containing protein At1g10910, chloroplastic)

MapMan bin: RNA processing > organelle machinery > RNA modification > C-to-U RNA editing > PPR-type RNA editing factor activities > RNA editing factor (PDM2)
Identifier: 16.6.2.2.4.60
Parent bin: RNA processing > organelle machinery > RNA modification > C-to-U RNA editing > PPR-type RNA editing factor activities
